23S rRNA modification in Hyphococcus flavus MCCC 1K03223

Genome GCF_028748065.1 (Alphaproteobacteria); 4 of 12 orthologous groups present.

- RlmE, 23S rRNA U2552 (ribose-2'-O)-methylase RlmE/FtsJ (COG0293; EC 2.1.1.166): PUV54_RS12245 (WP_274492537.1, 271 aa)
- RlmH, 23S rRNA pseudoU1915 N3-methylase RlmH (COG1576; EC 2.1.1.177): PUV54_RS06785 (WP_274494855.1, 159 aa)
- RlmN, 23S rRNA A2503 and tRNA A37 adenine C2-methylase RlmN (COG0820; EC 2.1.1.192): PUV54_RS05325 (WP_274494549.1, 380 aa)
- RluA, 23S rRNA- or tRNA-specific pseudouridine synthase RluA (COG0564; EC 5.4.99.28;EC 5.4.99.29): PUV54_RS04840 (WP_274494447.1, 358 aa), PUV54_RS06810 (WP_274494861.1, 237 aa), PUV54_RS13740 (WP_274492838.1, 326 aa)
Not found in this genome: RlmF (COG3129), RlmJ (COG2961), RlmK (COG1092), RlmL (COG0116), RlmM (COG2933), RlhA (COG0826), MrnC (COG1939), YhaM (COG3481)
